Organism: Enhydrobacter aerosaccus. Proteins placed by automatic annotation (unreviewed entries).

Sub-pathway: menaquinol from 1,4-dihydroxy-2-naphthoate
Step 2 of 2: demethylmenaquinone methyltransferase (EC 2.1.1.163); 2-methoxy-6-polyprenyl-1,4-benzoquinol methylase (EC 2.1.1.201). Genes: ubiE (SAMN02745126_03001, A0A1T4PTF7)
  a 2-demethylmenaquinol + S-adenosyl-L-methionine = a menaquinol + S-adenosyl-L-homocysteine + H(+) [RHEA:42640]
  a 2-methoxy-6-(all-trans-polyprenyl)benzene-1,4-diol + S-adenosyl-L-methionine = a 5-methoxy-2-methyl-3-(all-trans-polyprenyl)benzene-1,4-diol + S-adenosyl-L-homocysteine + H(+) [RHEA:28286]

Not placed at a step:
Member: 1,4-dihydroxy-2-naphthoyl-CoA synthase (EC 4.1.3.36). Genes: menB (SAMN02745126_00154, A0A1T4JM40), menB (SAMN02745126_05232, A0A1T4SW37)
  2-succinylbenzoyl-CoA + H(+) = 1,4-dihydroxy-2-naphthoyl-CoA + H2O [RHEA:26562]

Pathway: menaquinone biosynthesis (quinol/quinone metabolism) in Enhydrobacter aerosaccus.
